A KEGG organism pathway
Organism: Candidatus Methylopumilus planktonicus (Prokaryotes > Bacteria > Betaproteobacteria > Methylopumilus)
Genes are placed on KEGG's reference pathway by orthology. The organism may not use every step.

## Reaction sequence 1
(1) Phosphoenolpyruvate + D-Erythrose 4-phosphate => 2-Dehydro-3-deoxy-D-arabino-heptonate 7-phosphate. Phosphoenolpyruvate + D-Erythrose 4-phosphate + H2O <=> 2-Dehydro-3-deoxy-D-arabino-heptonate 7-phosphate + Orthophosphate (R01826, EC 2.5.1.54). Catalysed by 3-deoxy-7-phosphoheptulonate synthase: aroF (BN1208_0719).
(2) 2-Dehydro-3-deoxy-D-arabino-heptonate 7-phosphate => 3-Dehydroquinate. 2-Dehydro-3-deoxy-D-arabino-heptonate 7-phosphate <=> 3-Dehydroquinate + Orthophosphate (R03083, EC 4.2.3.4). Catalysed by 3-dehydroquinate synthase: aroB (BN1208_1284).
(3) 3-Dehydroquinate <=> 3-Dehydroshikimate. 3-Dehydroquinate <=> 3-Dehydroshikimate + H2O (R03084, EC 4.2.1.10). Catalysed by 3-dehydroquinate dehydratase II: aroQ (BN1208_0009).
(4) 3-Dehydroshikimate <=> Shikimate. Shikimate + NADP+ <=> 3-Dehydroshikimate + NADPH + H+ (R02413, EC 1.1.1.25). Catalysed by shikimate dehydrogenase: aroE (BN1208_1266).
(5) Shikimate => Shikimate 3-phosphate. ATP + Shikimate <=> ADP + Shikimate 3-phosphate (R02412, EC 2.7.1.71). Catalysed by shikimate kinase: aroK (BN1208_1285).
(6) Shikimate 3-phosphate <=> 5-O-(1-Carboxyvinyl)-3-phosphoshikimate. Phosphoenolpyruvate + Shikimate 3-phosphate <=> Orthophosphate + 5-O-(1-Carboxyvinyl)-3-phosphoshikimate (R03460, EC 2.5.1.19). Catalysed by 3-phosphoshikimate 1-carboxyvinyltransferase: aroA (BN1208_0659).
(7) 5-O-(1-Carboxyvinyl)-3-phosphoshikimate => Chorismate. 5-O-(1-Carboxyvinyl)-3-phosphoshikimate <=> Chorismate + Orthophosphate (R01714, EC 4.2.3.5). Catalysed by chorismate synthase: aroC (BN1208_0366).

## Reaction sequence 2 (genes listed for only part of it)
(1) Chorismate => Anthranilate. Chorismate + Ammonia <=> Anthranilate + Pyruvate + H2O (R00985, EC 4.1.3.27). Catalysed by anthranilate synthase component I: trpE (BN1208_1296); anthranilate synthase component II: trpG (BN1208_1295). Alternatively: Chorismate + L-Glutamine <=> Anthranilate + Pyruvate + L-Glutamate (R00986, EC 4.1.3.27). Catalysed by anthranilate synthase component I: trpE; anthranilate synthase component II: trpG.
(2) Anthranilate <=> N-(5-Phospho-D-ribosyl)anthranilate. N-(5-Phospho-D-ribosyl)anthranilate + Diphosphate <=> Anthranilate + 5-Phospho-alpha-D-ribose 1-diphosphate (R01073, EC 2.4.2.18). Catalysed by anthranilate phosphoribosyltransferase: trpD (BN1208_1294).
(3) N-(5-Phospho-D-ribosyl)anthranilate <=> 1-(2-Carboxyphenylamino)-1-deoxy-D-ribulose 5-phosphate. Reaction R03509. No gene is listed for this step.
(4) 1-(2-Carboxyphenylamino)-1-deoxy-D-ribulose 5-phosphate <=> Indoleglycerol phosphate. 1-(2-Carboxyphenylamino)-1-deoxy-D-ribulose 5-phosphate <=> Indoleglycerol phosphate + CO2 + H2O (R03508, EC 4.1.1.48). Catalysed by indole-3-glycerol phosphate synthase: trpC (BN1208_1293).
(5) Indoleglycerol phosphate <=> L-Tryptophan. L-Serine + Indoleglycerol phosphate <=> L-Tryptophan + D-Glyceraldehyde 3-phosphate + H2O (R02722, EC 4.2.1.20). Catalysed by tryptophan synthase alpha chain: trpA (BN1208_0708); tryptophan synthase beta chain: trpB (BN1208_0707).

## Reaction sequence 3
(1) Chorismate <=> Prephenate (R01715, EC 5.4.99.5). Catalysed by chorismate mutase / prephenate dehydratase: pheA (BN1208_0717).
(2) Prephenate <=> 3-(4-Hydroxyphenyl)pyruvate. Prephenate + NAD+ <=> 3-(4-Hydroxyphenyl)pyruvate + CO2 + NADH + H+ (R01728, EC 1.3.1.12). Catalysed by prephenate dehydrogenase: BN1208_0660.
(3) 3-(4-Hydroxyphenyl)pyruvate <=> L-Tyrosine. L-Tyrosine + 2-Oxoglutarate <=> 3-(4-Hydroxyphenyl)pyruvate + L-Glutamate (R00734, EC 2.6.1.1, 2.6.1.9). Catalysed by aspartate aminotransferase: aspC (BN1208_0744); histidinol-phosphate aminotransferase: hisC (BN1208_0181), hisC (BN1208_0718).

## Further reactions
  Prephenate => Phenylpyruvate. Prephenate <=> Phenylpyruvate + H2O + CO2 (R01373, EC 4.2.1.51). Catalysed by chorismate mutase / prephenate dehydratase: pheA.
  Phenylpyruvate <=> L-Phenylalanine. L-Phenylalanine + 2-Oxoglutarate <=> Phenylpyruvate + L-Glutamate (R00694, EC 2.6.1.1, 2.6.1.9). Catalysed by aspartate aminotransferase: aspC; histidinol-phosphate aminotransferase: hisC.
  L-Arogenate => L-Phenylalanine. L-Arogenate <=> L-Phenylalanine + H2O + CO2 (R00691, EC 4.2.1.51). Catalysed by chorismate mutase / prephenate dehydratase: pheA.
  Indoleglycerol phosphate <=> Indole. Indoleglycerol phosphate <=> Indole + D-Glyceraldehyde 3-phosphate (R02340, EC 4.2.1.20). Catalysed by tryptophan synthase alpha chain: trpA; tryptophan synthase beta chain: trpB.
  Indole => L-Tryptophan. L-Serine + Indole <=> L-Tryptophan + H2O (R00674, EC 4.2.1.20). Catalysed by tryptophan synthase alpha chain: trpA; tryptophan synthase beta chain: trpB.

Name of this pathway: Phenylalanine, tyrosine and tryptophan biosynthesis - Candidatus Methylopumilus planktonicus
KEGG pathway mbat00400
Class: Metabolism > Amino acid metabolism

## Modules complete in this genome
  Shikimate pathway, phosphoenolpyruvate + erythrose-4P => chorismate (M00022)
